Ribosome - Alnus glutinosa (common alder) (part 1 of 3)
KEGG pathway aglu03010
Organism: Alnus glutinosa (common alder) (Eukaryotes > Plants > Eudicots > Birch family)
Projected from a reference pathway through KEGG orthologs, so not all of it need apply to this organism.
Class: Genetic Information Processing > Translation

## Genes
  133855112: 18S ribosomal RNA [K01979]
  133855113: 18S ribosomal RNA [K01979]
  133855114: 18S ribosomal RNA [K01979]
  133855115: 18S ribosomal RNA [K01979]
  133855116: 18S ribosomal RNA [K01979]
  133855117: 18S ribosomal RNA [K01979]
  133855118: 18S ribosomal RNA [K01979]
  133855119: 18S ribosomal RNA [K01979]
  133855120: 18S ribosomal RNA [K01979]
  133855121: 18S ribosomal RNA [K01979]
  133855122: 18S ribosomal RNA [K01979]
  133855123: 18S ribosomal RNA [K01979]
  133855124: 18S ribosomal RNA [K01979]
  133855125: 18S ribosomal RNA [K01979]
  133855127: 18S ribosomal RNA [K01979]
  133855128: 18S ribosomal RNA [K01979]
  133855129: 18S ribosomal RNA [K01979]
  133855130: 18S ribosomal RNA [K01979]
  133855131: 18S ribosomal RNA [K01979]
  133855132: 18S ribosomal RNA [K01979]
  133855133: 18S ribosomal RNA [K01979]
  133855134: 18S ribosomal RNA [K01979]
  133855135: 18S ribosomal RNA [K01979]
  133855136: 18S ribosomal RNA [K01979]
  133855137: 18S ribosomal RNA [K01979]
  133855138: 18S ribosomal RNA [K01979]
  133855139: 18S ribosomal RNA [K01979]
  133855140: 18S ribosomal RNA [K01979]
  133855141: 18S ribosomal RNA [K01979]
  133855143: 18S ribosomal RNA [K01979]
  133855144: 18S ribosomal RNA [K01979]
  133855145: 18S ribosomal RNA [K01979]
  133855146: 18S ribosomal RNA [K01979]
  133855147: 18S ribosomal RNA [K01979]
  133855148: 18S ribosomal RNA [K01979]
  133855149: 18S ribosomal RNA [K01979]
  133855150: 18S ribosomal RNA [K01979]
  133855151: 18S ribosomal RNA [K01979]
  133855152: 18S ribosomal RNA [K01979]
  133855153: 18S ribosomal RNA [K01979]
  133855154: 18S ribosomal RNA [K01979]
  133855155: 18S ribosomal RNA [K01979]
  133855156: 18S ribosomal RNA [K01979]
  133855157: 18S ribosomal RNA [K01979]
  133855158: 18S ribosomal RNA [K01979]
  133855159: 18S ribosomal RNA [K01979]
  133855160: 18S ribosomal RNA [K01979]
  133855161: 18S ribosomal RNA [K01979]
  133855162: 18S ribosomal RNA [K01979]
  133855163: 18S ribosomal RNA [K01979]
  133855164: 18S ribosomal RNA [K01979]
  133855165: 18S ribosomal RNA [K01979]
  133855166: 18S ribosomal RNA [K01979]
  133855167: 18S ribosomal RNA [K01979]
  133855169: 18S ribosomal RNA [K01979]
  133855170: 18S ribosomal RNA [K01979]
  133855171: 18S ribosomal RNA [K01979]
  133855172: 18S ribosomal RNA [K01979]
  133855173: 18S ribosomal RNA [K01979]
  133855174: 18S ribosomal RNA [K01979]
  133855175: 18S ribosomal RNA [K01979]
  133855176: 18S ribosomal RNA [K01979]
  133855177: 18S ribosomal RNA [K01979]
  133855178: 18S ribosomal RNA [K01979]
  133855179: 18S ribosomal RNA [K01979]
  133855180: 18S ribosomal RNA [K01979]
  133855181: 18S ribosomal RNA [K01979]
  133855182: 18S ribosomal RNA [K01979]
  133855183: 18S ribosomal RNA [K01979]
  133855186: 18S ribosomal RNA [K01979]
  133855187: 18S ribosomal RNA [K01979]
  133855188: 18S ribosomal RNA [K01979]
  133855189: 18S ribosomal RNA [K01979]
  133855190: 18S ribosomal RNA [K01979]
  133855191: 18S ribosomal RNA [K01979]
  133855192: 18S ribosomal RNA [K01979]
  133855193: 18S ribosomal RNA [K01979]
  133855194: 18S ribosomal RNA [K01979]
  133855195: 18S ribosomal RNA [K01979]
  133855197: 18S ribosomal RNA [K01979]
  133855198: 18S ribosomal RNA [K01979]
  133855199: 18S ribosomal RNA [K01979]
  133855201: 18S ribosomal RNA [K01979]
  133855202: 18S ribosomal RNA [K01979]
  133855203: 18S ribosomal RNA [K01979]
  133855204: 18S ribosomal RNA [K01979]
  133855205: 18S ribosomal RNA [K01979]
  133855206: 18S ribosomal RNA [K01979]
  133855207: 18S ribosomal RNA [K01979]
  133855209: 18S ribosomal RNA [K01979]
  133855210: 18S ribosomal RNA [K01979]
  133855211: 18S ribosomal RNA [K01979]
  133855212: 18S ribosomal RNA [K01979]
  133855213: 18S ribosomal RNA [K01979]
  133855214: 18S ribosomal RNA [K01979]
  133855215: 18S ribosomal RNA [K01979]
  133855217: 18S ribosomal RNA [K01979]
  133855218: 18S ribosomal RNA [K01979]
  133855219: 18S ribosomal RNA [K01979]
  133855221: 18S ribosomal RNA [K01979]
  133855222: 18S ribosomal RNA [K01979]
  133855223: 18S ribosomal RNA [K01979]
  133855224: 18S ribosomal RNA [K01979]
  133855225: 18S ribosomal RNA [K01979]
  133855226: 18S ribosomal RNA [K01979]
  133855227: 18S ribosomal RNA [K01979]
  133855228: 18S ribosomal RNA [K01979]
  133855229: 18S ribosomal RNA [K01979]
  133855230: 18S ribosomal RNA [K01979]
  133855233: 18S ribosomal RNA [K01979]
  133855234: 18S ribosomal RNA [K01979]
  133855235: 18S ribosomal RNA [K01979]
  133855236: 18S ribosomal RNA [K01979]
  133855237: 18S ribosomal RNA [K01979]
  133855238: 18S ribosomal RNA [K01979]
  133855239: 18S ribosomal RNA [K01979]
  133855240: 18S ribosomal RNA [K01979]
  133855241: 18S ribosomal RNA [K01979]
  133855242: 18S ribosomal RNA [K01979]
  133855244: 18S ribosomal RNA [K01979]
  133855245: 18S ribosomal RNA [K01979]
  133855246: 18S ribosomal RNA [K01979]
  133855247: 18S ribosomal RNA [K01979]
  133855249: 18S ribosomal RNA [K01979]
  133855250: 18S ribosomal RNA [K01979]
  133855251: 18S ribosomal RNA [K01979]
  133855252: 18S ribosomal RNA [K01979]
  133855253: 18S ribosomal RNA [K01979]
  133855254: 18S ribosomal RNA [K01979]
  133855256: 18S ribosomal RNA [K01979]
  133855257: 18S ribosomal RNA [K01979]
  133855258: 18S ribosomal RNA [K01979]
  133855259: 18S ribosomal RNA [K01979]
  133855260: 18S ribosomal RNA [K01979]
  133855261: 18S ribosomal RNA [K01979]
  133855262: 18S ribosomal RNA [K01979]
  133855263: 18S ribosomal RNA [K01979]
  133855265: 18S ribosomal RNA [K01979]
  133855266: 18S ribosomal RNA [K01979]
  133855268: 18S ribosomal RNA [K01979]
  133855269: 18S ribosomal RNA [K01979]
  133855270: 18S ribosomal RNA [K01979]
  133855271: 18S ribosomal RNA [K01979]
  133855272: 18S ribosomal RNA [K01979]
  133855273: 18S ribosomal RNA [K01979]
  133855274: 18S ribosomal RNA [K01979]
  133855275: 18S ribosomal RNA [K01979]
  133855276: 18S ribosomal RNA [K01979]
  133855277: 18S ribosomal RNA [K01979]
  133855279: 18S ribosomal RNA [K01979]
  133855281: 18S ribosomal RNA [K01979]
  133855282: 18S ribosomal RNA [K01979]
  133855283: 18S ribosomal RNA [K01979]
  133855284: 18S ribosomal RNA [K01979]
  133855285: 18S ribosomal RNA [K01979]
  133855286: 18S ribosomal RNA [K01979]
  133855287: 18S ribosomal RNA [K01979]
  133855288: 18S ribosomal RNA [K01979]
  133855289: 18S ribosomal RNA [K01979]
  133855291: 18S ribosomal RNA [K01979]
  133855292: 18S ribosomal RNA [K01979]
  133855293: 18S ribosomal RNA [K01979]
  133855294: 18S ribosomal RNA [K01979]
  133855295: 18S ribosomal RNA [K01979]
  133855297: 18S ribosomal RNA [K01979]
  133855298: 18S ribosomal RNA [K01979]
  133855299: 18S ribosomal RNA [K01979]
  133855300: 18S ribosomal RNA [K01979]
  133855301: 18S ribosomal RNA [K01979]
  133855303: 18S ribosomal RNA [K01979]
  133855304: 18S ribosomal RNA [K01979]
  133855305: 18S ribosomal RNA [K01979]
  133855306: 18S ribosomal RNA [K01979]
  133855307: 18S ribosomal RNA [K01979]
  133855308: 18S ribosomal RNA [K01979]
  133855309: 18S ribosomal RNA [K01979]
  133855310: 18S ribosomal RNA [K01979]
  133855311: 18S ribosomal RNA [K01979]
  133855313: 18S ribosomal RNA [K01979]
  133855315: 18S ribosomal RNA [K01979]
  133855316: 18S ribosomal RNA [K01979]
  133855317: 18S ribosomal RNA [K01979]
  133855318: 18S ribosomal RNA [K01979]
  133855319: 18S ribosomal RNA [K01979]
  133855320: 18S ribosomal RNA [K01979]
  133855321: 18S ribosomal RNA [K01979]
  133855322: 18S ribosomal RNA [K01979]
  133855323: 18S ribosomal RNA [K01979]
  133855324: 18S ribosomal RNA [K01979]
  133855326: 18S ribosomal RNA [K01979]
  133855327: 18S ribosomal RNA [K01979]
  133855329: 18S ribosomal RNA [K01979]
  133855330: 18S ribosomal RNA [K01979]
  133855331: 18S ribosomal RNA [K01979]
  133855332: 18S ribosomal RNA [K01979]
  133855333: 18S ribosomal RNA [K01979]
  133855334: 18S ribosomal RNA [K01979]
  133855335: 18S ribosomal RNA [K01979]
  133855336: 18S ribosomal RNA [K01979]
  133855338: 18S ribosomal RNA [K01979]
  133855339: 18S ribosomal RNA [K01979]
  133855340: 18S ribosomal RNA [K01979]
  133855341: 18S ribosomal RNA [K01979]
  133855342: 18S ribosomal RNA [K01979]
  133855343: 18S ribosomal RNA [K01979]
  133855345: 18S ribosomal RNA [K01979]
  133855346: 18S ribosomal RNA [K01979]
  133855347: 18S ribosomal RNA [K01979]
  133855348: 18S ribosomal RNA [K01979]
  133855350: 18S ribosomal RNA [K01979]
  133855351: 18S ribosomal RNA [K01979]
  133855352: 18S ribosomal RNA [K01979]
  133855353: 18S ribosomal RNA [K01979]
  133855354: 18S ribosomal RNA [K01979]
  133855355: 18S ribosomal RNA [K01979]
  133855356: 18S ribosomal RNA [K01979]
  133855357: 18S ribosomal RNA [K01979]
  133855358: 18S ribosomal RNA [K01979]
  133855359: 18S ribosomal RNA [K01979]
  133855362: 18S ribosomal RNA [K01979]
  133855363: 18S ribosomal RNA [K01979]
  133855364: 18S ribosomal RNA [K01979]
  133855365: 18S ribosomal RNA [K01979]
  133855366: 18S ribosomal RNA [K01979]
  133855367: 18S ribosomal RNA [K01979]
  133855368: 18S ribosomal RNA [K01979]
  133855369: 18S ribosomal RNA [K01979]
  133855370: 18S ribosomal RNA [K01979]
  133855371: 18S ribosomal RNA [K01979]
  133855373: 18S ribosomal RNA [K01979]
  133855374: 18S ribosomal RNA [K01979]
  133855375: 18S ribosomal RNA [K01979]
  133855376: 18S ribosomal RNA [K01979]
  133855377: 18S ribosomal RNA [K01979]
  133855378: 18S ribosomal RNA [K01979]
  133855379: 18S ribosomal RNA [K01979]
  133855380: 18S ribosomal RNA [K01979]
  133855381: 18S ribosomal RNA [K01979]
  133855382: 18S ribosomal RNA [K01979]
  133855384: 18S ribosomal RNA [K01979]
  133855385: 18S ribosomal RNA [K01979]
  133855387: 18S ribosomal RNA [K01979]
  133855388: 18S ribosomal RNA [K01979]
  133855389: 18S ribosomal RNA [K01979]
  133855390: 18S ribosomal RNA [K01979]
  133855391: 18S ribosomal RNA [K01979]
  133855392: 18S ribosomal RNA [K01979]
  133855393: 18S ribosomal RNA [K01979]
  133855394: 18S ribosomal RNA [K01979]
  133855396: 18S ribosomal RNA [K01979]
  133855397: 18S ribosomal RNA [K01979]
  133855398: 18S ribosomal RNA [K01979]
  133855399: 18S ribosomal RNA [K01979]
  133855400: 18S ribosomal RNA [K01979]
  133855401: 18S ribosomal RNA [K01979]
  133855402: 18S ribosomal RNA [K01979]
  133855403: 18S ribosomal RNA [K01979]
  133855404: 18S ribosomal RNA [K01979]
  133855405: 18S ribosomal RNA [K01979]
  133855407: 18S ribosomal RNA [K01979]
  133855408: 18S ribosomal RNA [K01979]
  133855409: 18S ribosomal RNA [K01979]
  133855410: 18S ribosomal RNA [K01979]
  133855411: 18S ribosomal RNA [K01979]
  133855412: 18S ribosomal RNA [K01979]
  133855413: 18S ribosomal RNA [K01979]
  133855414: 18S ribosomal RNA [K01979]
  133855415: 18S ribosomal RNA [K01979]
  133855416: 18S ribosomal RNA [K01979]
  133855418: 18S ribosomal RNA [K01979]
  133855419: 18S ribosomal RNA [K01979]
  133855420: 18S ribosomal RNA [K01979]
  133855421: 18S ribosomal RNA [K01979]
  133855422: 18S ribosomal RNA [K01979]
  133855423: 18S ribosomal RNA [K01979]
  133855424: 18S ribosomal RNA [K01979]
  133855425: 18S ribosomal RNA [K01979]
  133855426: 18S ribosomal RNA [K01979]
  133855427: 18S ribosomal RNA [K01979]
  133855429: 18S ribosomal RNA [K01979]
  133855430: 18S ribosomal RNA [K01979]
  133855431: 18S ribosomal RNA [K01979]
  133855433: 18S ribosomal RNA [K01979]
  133855434: 18S ribosomal RNA [K01979]
  133855435: 18S ribosomal RNA [K01979]
  133855436: 18S ribosomal RNA [K01979]
  133855437: 18S ribosomal RNA [K01979]
  133855438: 18S ribosomal RNA [K01979]
  133855439: 18S ribosomal RNA [K01979]
  133855441: 18S ribosomal RNA [K01979]
  133855442: 18S ribosomal RNA [K01979]
  133855443: 18S ribosomal RNA [K01979]
  133855444: 18S ribosomal RNA [K01979]
  133855445: 18S ribosomal RNA [K01979]
  133855446: 18S ribosomal RNA [K01979]
  133855447: 18S ribosomal RNA [K01979]
  133855449: 18S ribosomal RNA [K01979]
  133855450: 18S ribosomal RNA [K01979]
  133855451: 18S ribosomal RNA [K01979]
  133855453: 18S ribosomal RNA [K01979]
  133855454: 18S ribosomal RNA [K01979]
  133855455: 18S ribosomal RNA [K01979]
  133855456: 18S ribosomal RNA [K01979]
  133855457: 18S ribosomal RNA [K01979]
  133855458: 18S ribosomal RNA [K01979]
  133855459: 18S ribosomal RNA [K01979]
  133855460: 18S ribosomal RNA [K01979]
  133855461: 18S ribosomal RNA [K01979]
  133855462: 18S ribosomal RNA [K01979]
  133855464: 18S ribosomal RNA [K01979]
  133855465: 18S ribosomal RNA [K01979]
  133855466: 18S ribosomal RNA [K01979]
  133855467: 18S ribosomal RNA [K01979]
  133855468: 18S ribosomal RNA [K01979]
  133855469: 18S ribosomal RNA [K01979]
  133855470: 18S ribosomal RNA [K01979]
  133855471: 18S ribosomal RNA [K01979]
  133855472: 18S ribosomal RNA [K01979]
  133855473: 18S ribosomal RNA [K01979]
  133855475: 18S ribosomal RNA [K01979]
  133855476: 18S ribosomal RNA [K01979]
  133855477: 18S ribosomal RNA [K01979]
  133855478: 18S ribosomal RNA [K01979]
  133855479: 18S ribosomal RNA [K01979]
  133855480: 18S ribosomal RNA [K01979]
  133855481: 18S ribosomal RNA [K01979]
  133855482: 18S ribosomal RNA [K01979]
  133855483: 18S ribosomal RNA [K01979]
  133855484: 18S ribosomal RNA [K01979]
  133855486: 18S ribosomal RNA [K01979]
  133855487: 18S ribosomal RNA [K01979]
  133855488: 18S ribosomal RNA [K01979]
  133855489: 18S ribosomal RNA [K01979]
  133855490: 18S ribosomal RNA [K01979]
  133855491: 18S ribosomal RNA [K01979]
  133855492: 18S ribosomal RNA [K01979]
  133855493: 18S ribosomal RNA [K01979]
  133855494: 18S ribosomal RNA [K01979]
  133855495: 18S ribosomal RNA [K01979]
  133855497: 18S ribosomal RNA [K01979]
  133855498: 18S ribosomal RNA [K01979]
  133855499: 18S ribosomal RNA [K01979]
  133855500: 18S ribosomal RNA [K01979]
  133855501: 18S ribosomal RNA [K01979]
  133855502: 18S ribosomal RNA [K01979]
  133855503: 18S ribosomal RNA [K01979]
  133855505: 18S ribosomal RNA [K01979]
  133855506: 18S ribosomal RNA [K01979]
  133855507: 18S ribosomal RNA [K01979]
  133855509: 18S ribosomal RNA [K01979]
  133855510: 18S ribosomal RNA [K01979]
  133855511: 18S ribosomal RNA [K01979]
  133855512: 18S ribosomal RNA [K01979]
  133855513: 18S ribosomal RNA [K01979]
  133855514: 18S ribosomal RNA [K01979]
  133855515: 18S ribosomal RNA [K01979]
  133855516: 18S ribosomal RNA [K01979]
  133855517: 18S ribosomal RNA [K01979]
  133855518: 18S ribosomal RNA [K01979]
  133855520: 18S ribosomal RNA [K01979]
  133855521: 18S ribosomal RNA [K01979]
  133855522: 18S ribosomal RNA [K01979]
  133855523: 18S ribosomal RNA [K01979]
  133855524: 18S ribosomal RNA [K01979]
  133855525: 18S ribosomal RNA [K01979]
  133855526: 18S ribosomal RNA [K01979]
  133855527: 18S ribosomal RNA [K01979]
  133855528: 18S ribosomal RNA [K01979]
  133855529: 18S ribosomal RNA [K01979]
  133855532: 18S ribosomal RNA [K01979]
  133855533: 18S ribosomal RNA [K01979]
  133855534: 18S ribosomal RNA [K01979]
  133855535: 18S ribosomal RNA [K01979]
  133855536: 18S ribosomal RNA [K01979]
  133855537: 18S ribosomal RNA [K01979]
  133855538: 18S ribosomal RNA [K01979]
  133855539: 18S ribosomal RNA [K01979]
  133855540: 18S ribosomal RNA [K01979]
  133855541: 18S ribosomal RNA [K01979]
  133855543: 18S ribosomal RNA [K01979]
  133855544: 18S ribosomal RNA [K01979]
  133855545: 18S ribosomal RNA [K01979]
  133855546: 18S ribosomal RNA [K01979]
  133855547: 18S ribosomal RNA [K01979]
  133855548: 18S ribosomal RNA [K01979]
  133855549: 18S ribosomal RNA [K01979]
  133855550: 18S ribosomal RNA [K01979]
  133855551: 18S ribosomal RNA [K01979]
  133855552: 18S ribosomal RNA [K01979]
  133855554: 18S ribosomal RNA [K01979]
  133855555: 18S ribosomal RNA [K01979]
  133855556: 18S ribosomal RNA [K01979]
  133855557: 18S ribosomal RNA [K01979]
  133855558: 18S ribosomal RNA [K01979]
  133855560: 18S ribosomal RNA [K01979]
  133855561: 18S ribosomal RNA [K01979]
  133855563: 18S ribosomal RNA [K01979]
  133855565: 18S ribosomal RNA [K01979]
  133855567: 18S ribosomal RNA [K01979]
  133855568: 18S ribosomal RNA [K01979]
  133855569: 18S ribosomal RNA [K01979]
  133855570: 18S ribosomal RNA [K01979]
  133855571: 18S ribosomal RNA [K01979]
  133855572: 18S ribosomal RNA [K01979]
  133855573: 18S ribosomal RNA [K01979]
  133855574: 18S ribosomal RNA [K01979]
  133855575: 18S ribosomal RNA [K01979]
  133855577: 18S ribosomal RNA [K01979]
  133855578: 18S ribosomal RNA [K01979]
  133855585: 28S ribosomal RNA [K01982]
  133855586: 28S ribosomal RNA [K01982]
  133855588: 28S ribosomal RNA [K01982]
  133855589: 28S ribosomal RNA [K01982]
  133855590: 28S ribosomal RNA [K01982]
  133855591: 28S ribosomal RNA [K01982]
  133855592: 28S ribosomal RNA [K01982]
  133855593: 28S ribosomal RNA [K01982]
  133855594: 28S ribosomal RNA [K01982]
  133855595: 28S ribosomal RNA [K01982]
  133855596: 28S ribosomal RNA [K01982]
  133855597: 28S ribosomal RNA [K01982]
  133855600: 28S ribosomal RNA [K01982]
  133855601: 28S ribosomal RNA [K01982]
  133855602: 28S ribosomal RNA [K01982]
  133855603: 28S ribosomal RNA [K01982]
  133855604: 28S ribosomal RNA [K01982]
  133855605: 28S ribosomal RNA [K01982]
  133855606: 28S ribosomal RNA [K01982]
  133855607: 28S ribosomal RNA [K01982]
  133855608: 28S ribosomal RNA [K01982]
  133855609: 28S ribosomal RNA [K01982]
  133855611: 28S ribosomal RNA [K01982]
  133855612: 28S ribosomal RNA [K01982]
  133855613: 28S ribosomal RNA [K01982]
  133855615: 28S ribosomal RNA [K01982]
  133855616: 28S ribosomal RNA [K01982]
  133855617: 28S ribosomal RNA [K01982]
  133855618: 28S ribosomal RNA [K01982]
  133855619: 28S ribosomal RNA [K01982]
  133855620: 28S ribosomal RNA [K01982]
  133855621: 28S ribosomal RNA [K01982]
  133855623: 28S ribosomal RNA [K01982]
  133855624: 28S ribosomal RNA [K01982]
  133855625: 28S ribosomal RNA [K01982]
  133855626: 28S ribosomal RNA [K01982]
  133855627: 28S ribosomal RNA [K01982]
  133855628: 28S ribosomal RNA [K01982]
  133855629: 28S ribosomal RNA [K01982]
  133855631: 28S ribosomal RNA [K01982]
  133855632: 28S ribosomal RNA [K01982]
  133855633: 28S ribosomal RNA [K01982]
  133855635: 28S ribosomal RNA [K01982]
  133855636: 28S ribosomal RNA [K01982]
  133855637: 28S ribosomal RNA [K01982]
  133855638: 28S ribosomal RNA [K01982]
  133855639: 28S ribosomal RNA [K01982]
  133855640: 28S ribosomal RNA [K01982]
  133855641: 28S ribosomal RNA [K01982]
  133855642: 28S ribosomal RNA [K01982]
  133855643: 28S ribosomal RNA [K01982]
  133855644: 28S ribosomal RNA [K01982]
  133855647: 28S ribosomal RNA [K01982]
  133855648: 28S ribosomal RNA [K01982]
  133855649: 28S ribosomal RNA [K01982]
  133855650: 28S ribosomal RNA [K01982]
  133855651: 28S ribosomal RNA [K01982]
  133855652: 28S ribosomal RNA [K01982]
  133855653: 28S ribosomal RNA [K01982]
  133855654: 28S ribosomal RNA [K01982]
  133855655: 28S ribosomal RNA [K01982]
  133855656: 28S ribosomal RNA [K01982]
  133855658: 28S ribosomal RNA [K01982]
  133855659: 28S ribosomal RNA [K01982]
  133855660: 28S ribosomal RNA [K01982]
  133855661: 28S ribosomal RNA [K01982]
  133855662: 28S ribosomal RNA [K01982]
  133855663: 28S ribosomal RNA [K01982]
  133855664: 28S ribosomal RNA [K01982]
  133855665: 28S ribosomal RNA [K01982]
  133855666: 28S ribosomal RNA [K01982]
  133855667: 28S ribosomal RNA [K01982]
  133855669: 28S ribosomal RNA [K01982]
  133855670: 28S ribosomal RNA [K01982]
  133855671: 28S ribosomal RNA [K01982]
  133855673: 28S ribosomal RNA [K01982]
  133855674: 28S ribosomal RNA [K01982]
  133855675: 28S ribosomal RNA [K01982]
  133855676: 28S ribosomal RNA [K01982]
  133855677: 28S ribosomal RNA [K01982]
  133855678: 28S ribosomal RNA [K01982]
  133855679: 28S ribosomal RNA [K01982]
  133855681: 28S ribosomal RNA [K01982]
  133855682: 28S ribosomal RNA [K01982]
  133855683: 28S ribosomal RNA [K01982]
  133855684: 28S ribosomal RNA [K01982]
  133855685: 28S ribosomal RNA [K01982]
  133855686: 28S ribosomal RNA [K01982]
  133855687: 28S ribosomal RNA [K01982]
  133855688: 28S ribosomal RNA [K01982]
  133855689: 28S ribosomal RNA [K01982]
  133855690: 28S ribosomal RNA [K01982]
  133855692: 28S ribosomal RNA [K01982]
  133855693: 28S ribosomal RNA [K01982]
  133855694: 28S ribosomal RNA [K01982]
  133855695: 28S ribosomal RNA [K01982]
  133855696: 28S ribosomal RNA [K01982]
  133855697: 28S ribosomal RNA [K01982]
  133855698: 28S ribosomal RNA [K01982]
  133855699: 28S ribosomal RNA [K01982]
  133855700: 28S ribosomal RNA [K01982]
  133855701: 28S ribosomal RNA [K01982]
  133855703: 28S ribosomal RNA [K01982]
  133855704: 28S ribosomal RNA [K01982]
  133855705: 28S ribosomal RNA [K01982]
  133855706: 28S ribosomal RNA [K01982]
  133855707: 28S ribosomal RNA [K01982]
  133855709: 28S ribosomal RNA [K01982]
  133855710: 28S ribosomal RNA [K01982]
  133855711: 28S ribosomal RNA [K01982]
  133855712: 28S ribosomal RNA [K01982]
  133855713: 28S ribosomal RNA [K01982]
  133855715: 28S ribosomal RNA [K01982]
  133855716: 28S ribosomal RNA [K01982]
  133855717: 28S ribosomal RNA [K01982]
  133855718: 28S ribosomal RNA [K01982]
  133855719: 28S ribosomal RNA [K01982]
  133855720: 28S ribosomal RNA [K01982]
  133855721: 28S ribosomal RNA [K01982]
  133855722: 28S ribosomal RNA [K01982]
  133855723: 28S ribosomal RNA [K01982]
  133855725: 28S ribosomal RNA [K01982]
  133855727: 28S ribosomal RNA [K01982]
  133855728: 28S ribosomal RNA [K01982]
  133855729: 28S ribosomal RNA [K01982]
  133855730: 28S ribosomal RNA [K01982]
  133855731: 28S ribosomal RNA [K01982]
  133855732: 28S ribosomal RNA [K01982]
  133855733: 28S ribosomal RNA [K01982]
  133855734: 28S ribosomal RNA [K01982]
  133855735: 28S ribosomal RNA [K01982]
  133855736: 28S ribosomal RNA [K01982]
  133855738: 28S ribosomal RNA [K01982]
  133855739: 28S ribosomal RNA [K01982]
  133855741: 28S ribosomal RNA [K01982]
  133855742: 28S ribosomal RNA [K01982]
  133855743: 28S ribosomal RNA [K01982]
  133855744: 28S ribosomal RNA [K01982]
  133855745: 28S ribosomal RNA [K01982]
  133855746: 28S ribosomal RNA [K01982]
  133855747: 28S ribosomal RNA [K01982]
  133855748: 28S ribosomal RNA [K01982]
  133855750: 28S ribosomal RNA [K01982]
  133855751: 28S ribosomal RNA [K01982]
  133855752: 28S ribosomal RNA [K01982]
  133855753: 28S ribosomal RNA [K01982]
  133855754: 28S ribosomal RNA [K01982]
  133855755: 28S ribosomal RNA [K01982]
  133855758: 28S ribosomal RNA [K01982]
  133855759: 28S ribosomal RNA [K01982]
  133855760: 28S ribosomal RNA [K01982]
  133855761: 28S ribosomal RNA [K01982]
  133855763: 28S ribosomal RNA [K01982]
  133855764: 28S ribosomal RNA [K01982]
  133855765: 28S ribosomal RNA [K01982]
  133855766: 28S ribosomal RNA [K01982]
  133855767: 28S ribosomal RNA [K01982]
  133855768: 28S ribosomal RNA [K01982]
  133855769: 28S ribosomal RNA [K01982]
  133855770: 28S ribosomal RNA [K01982]
  133855771: 28S ribosomal RNA [K01982]
  133855772: 28S ribosomal RNA [K01982]
  133855775: 28S ribosomal RNA [K01982]
  133855776: 28S ribosomal RNA [K01982]
  133855777: 28S ribosomal RNA [K01982]
  133855778: 28S ribosomal RNA [K01982]
  133855779: 28S ribosomal RNA [K01982]
  133855780: 28S ribosomal RNA [K01982]
  133855781: 28S ribosomal RNA [K01982]
  133855782: 28S ribosomal RNA [K01982]
  133855783: 28S ribosomal RNA [K01982]
  133855784: 28S ribosomal RNA [K01982]
  133855786: 28S ribosomal RNA [K01982]
  133855787: 28S ribosomal RNA [K01982]
  133855788: 28S ribosomal RNA [K01982]
  133855790: 28S ribosomal RNA [K01982]
  133855791: 28S ribosomal RNA [K01982]
  133855792: 28S ribosomal RNA [K01982]
  133855793: 28S ribosomal RNA [K01982]
  133855794: 28S ribosomal RNA [K01982]
  133855795: 28S ribosomal RNA [K01982]
  133855796: 28S ribosomal RNA [K01982]
  133855798: 28S ribosomal RNA [K01982]
  133855799: 28S ribosomal RNA [K01982]
  133855800: 28S ribosomal RNA [K01982]
  133855801: 28S ribosomal RNA [K01982]
  133855802: 28S ribosomal RNA [K01982]
  133855803: 28S ribosomal RNA [K01982]
  133855804: 28S ribosomal RNA [K01982]
  133855806: 28S ribosomal RNA [K01982]
  133855807: 28S ribosomal RNA [K01982]
  133855808: 28S ribosomal RNA [K01982]
  133855810: 28S ribosomal RNA [K01982]
  133855811: 28S ribosomal RNA [K01982]
  133855812: 28S ribosomal RNA [K01982]
  133855813: 28S ribosomal RNA [K01982]
  133855814: 28S ribosomal RNA [K01982]
  133855815: 28S ribosomal RNA [K01982]
  133855816: 28S ribosomal RNA [K01982]
  133855817: 28S ribosomal RNA [K01982]
  133855818: 28S ribosomal RNA [K01982]
  133855819: 28S ribosomal RNA [K01982]
  133855822: 28S ribosomal RNA [K01982]
  133855823: 28S ribosomal RNA [K01982]
  133855824: 28S ribosomal RNA [K01982]
  133855825: 28S ribosomal RNA [K01982]
  133855826: 28S ribosomal RNA [K01982]
  133855827: 28S ribosomal RNA [K01982]
  133855828: 28S ribosomal RNA [K01982]
  133855829: 28S ribosomal RNA [K01982]
  133855830: 28S ribosomal RNA [K01982]
  133855831: 28S ribosomal RNA [K01982]
  133855833: 28S ribosomal RNA [K01982]
  133855834: 28S ribosomal RNA [K01982]
  133855835: 28S ribosomal RNA [K01982]
  133855836: 28S ribosomal RNA [K01982]
  133855838: 28S ribosomal RNA [K01982]
  133855839: 28S ribosomal RNA [K01982]
  133855840: 28S ribosomal RNA [K01982]
  133855841: 28S ribosomal RNA [K01982]
  133855842: 28S ribosomal RNA [K01982]
  133855843: 28S ribosomal RNA [K01982]
  133855845: 28S ribosomal RNA [K01982]
  133855846: 28S ribosomal RNA [K01982]
  133855847: 28S ribosomal RNA [K01982]
  133855848: 28S ribosomal RNA [K01982]
  133855849: 28S ribosomal RNA [K01982]
  133855850: 28S ribosomal RNA [K01982]
  133855851: 28S ribosomal RNA [K01982]
  133855852: 28S ribosomal RNA [K01982]
  133855854: 28S ribosomal RNA [K01982]
  133855855: 28S ribosomal RNA [K01982]
  133855857: 28S ribosomal RNA [K01982]
  133855858: 28S ribosomal RNA [K01982]
  133855859: 28S ribosomal RNA [K01982]
  133855860: 28S ribosomal RNA [K01982]
  133855861: 28S ribosomal RNA [K01982]
  133855862: 28S ribosomal RNA [K01982]
  133855863: 28S ribosomal RNA [K01982]
  133855866: 28S ribosomal RNA [K01982]
  133855867: 28S ribosomal RNA [K01982]
  133855868: 28S ribosomal RNA [K01982]
  133855870: 28S ribosomal RNA [K01982]
  133855872: 28S ribosomal RNA [K01982]
  133855873: 28S ribosomal RNA [K01982]
  133855874: 28S ribosomal RNA [K01982]
  133855875: 28S ribosomal RNA [K01982]
  133855876: 28S ribosomal RNA [K01982]
  133855877: 28S ribosomal RNA [K01982]
  133855878: 28S ribosomal RNA [K01982]
  133855879: 28S ribosomal RNA [K01982]
  133855880: 28S ribosomal RNA [K01982]
  133855882: 28S ribosomal RNA [K01982]
  133855883: 28S ribosomal RNA [K01982]
  133855884: 28S ribosomal RNA [K01982]
  133855885: 28S ribosomal RNA [K01982]
  133855886: 28S ribosomal RNA [K01982]
  133855888: 28S ribosomal RNA [K01982]
  133855889: 28S ribosomal RNA [K01982]
  133855890: 28S ribosomal RNA [K01982]
  133855891: 28S ribosomal RNA [K01982]
  133855892: 28S ribosomal RNA [K01982]
  133855894: 28S ribosomal RNA [K01982]
  133855895: 28S ribosomal RNA [K01982]
  133855896: 28S ribosomal RNA [K01982]
  133855897: 28S ribosomal RNA [K01982]
  133855898: 28S ribosomal RNA [K01982]
  133855899: 28S ribosomal RNA [K01982]
  133855900: 28S ribosomal RNA [K01982]
  133855901: 28S ribosomal RNA [K01982]
  133855902: 28S ribosomal RNA [K01982]
  133855903: 28S ribosomal RNA [K01982]
  133855905: 28S ribosomal RNA [K01982]
  133855906: 28S ribosomal RNA [K01982]
  133855907: 28S ribosomal RNA [K01982]
  133855908: 28S ribosomal RNA [K01982]
  133855909: 28S ribosomal RNA [K01982]
  133855910: 28S ribosomal RNA [K01982]
  133855911: 28S ribosomal RNA [K01982]
  133855912: 28S ribosomal RNA [K01982]
  133855913: 28S ribosomal RNA [K01982]
  133855914: 28S ribosomal RNA [K01982]
  133855916: 28S ribosomal RNA [K01982]
  133855917: 28S ribosomal RNA [K01982]
  133855918: 28S ribosomal RNA [K01982]
  133855919: 28S ribosomal RNA [K01982]
  133855920: 28S ribosomal RNA [K01982]
  133855921: 28S ribosomal RNA [K01982]
  133855922: 28S ribosomal RNA [K01982]
  133855923: 28S ribosomal RNA [K01982]
  133855924: 28S ribosomal RNA [K01982]
  133855925: 28S ribosomal RNA [K01982]
  133855927: 28S ribosomal RNA [K01982]
  133855928: 28S ribosomal RNA [K01982]
  133855929: 28S ribosomal RNA [K01982]
  133855930: 28S ribosomal RNA [K01982]
  133855931: 28S ribosomal RNA [K01982]
  133855932: 28S ribosomal RNA [K01982]
  133855934: 28S ribosomal RNA [K01982]
  133855935: 28S ribosomal RNA [K01982]
  133855936: 28S ribosomal RNA [K01982]
  133855937: 28S ribosomal RNA [K01982]
  133855939: 28S ribosomal RNA [K01982]
  133855940: 28S ribosomal RNA [K01982]
  133855941: 28S ribosomal RNA [K01982]
  133855942: 28S ribosomal RNA [K01982]
  133855943: 28S ribosomal RNA [K01982]
  133855944: 28S ribosomal RNA [K01982]
  133855945: 28S ribosomal RNA [K01982]
  133855946: 28S ribosomal RNA [K01982]
  133855947: 28S ribosomal RNA [K01982]
  133855948: 28S ribosomal RNA [K01982]
  133855950: 28S ribosomal RNA [K01982]
  133855951: 28S ribosomal RNA [K01982]
  133855952: 28S ribosomal RNA [K01982]
  133855953: 28S ribosomal RNA [K01982]
  133855954: 28S ribosomal RNA [K01982]
  133855955: 28S ribosomal RNA [K01982]
  133855956: 28S ribosomal RNA [K01982]
  133855957: 28S ribosomal RNA [K01982]
  133855958: 28S ribosomal RNA [K01982]
  133855959: 28S ribosomal RNA [K01982]
  133855961: 28S ribosomal RNA [K01982]
  133855962: 28S ribosomal RNA [K01982]
  133855963: 28S ribosomal RNA [K01982]
  133855964: 28S ribosomal RNA [K01982]
  133855965: 28S ribosomal RNA [K01982]
  133855966: 28S ribosomal RNA [K01982]
  133855967: 28S ribosomal RNA [K01982]
  133855968: 28S ribosomal RNA [K01982]
  133855970: 28S ribosomal RNA [K01982]
  133855971: 28S ribosomal RNA [K01982]
  133855973: 28S ribosomal RNA [K01982]
  133855974: 28S ribosomal RNA [K01982]
  133855975: 28S ribosomal RNA [K01982]
  133855976: 28S ribosomal RNA [K01982]
  133855977: 28S ribosomal RNA [K01982]
  133855978: 28S ribosomal RNA [K01982]
  133855979: 28S ribosomal RNA [K01982]
  133855980: 28S ribosomal RNA [K01982]
  133855981: 28S ribosomal RNA [K01982]
  133855982: 28S ribosomal RNA [K01982]
  133855984: 28S ribosomal RNA [K01982]
  133855985: 28S ribosomal RNA [K01982]
  133855986: 28S ribosomal RNA [K01982]
  133855987: 28S ribosomal RNA [K01982]
  133855988: 28S ribosomal RNA [K01982]
  133855989: 28S ribosomal RNA [K01982]
  133855990: 28S ribosomal RNA [K01982]
  133855991: 28S ribosomal RNA [K01982]
  133855992: 28S ribosomal RNA [K01982]
  133855993: 28S ribosomal RNA [K01982]
  133855996: 28S ribosomal RNA [K01982]
  133855997: 28S ribosomal RNA [K01982]
  133855998: 28S ribosomal RNA [K01982]
  133855999: 28S ribosomal RNA [K01982]
  133856000: 28S ribosomal RNA [K01982]
  133856001: 28S ribosomal RNA [K01982]
  133856002: 28S ribosomal RNA [K01982]
  133856003: 28S ribosomal RNA [K01982]
  133856004: 28S ribosomal RNA [K01982]
  133856005: 28S ribosomal RNA [K01982]
  133856007: 28S ribosomal RNA [K01982]
  133856008: 28S ribosomal RNA [K01982]
  133856009: 28S ribosomal RNA [K01982]
  133856010: 28S ribosomal RNA [K01982]
  133856012: 28S ribosomal RNA [K01982]
  133856013: 28S ribosomal RNA [K01982]
  133856014: 28S ribosomal RNA [K01982]
  133856015: 28S ribosomal RNA [K01982]
  133856016: 28S ribosomal RNA [K01982]
  133856017: 28S ribosomal RNA [K01982]
  133856019: 28S ribosomal RNA [K01982]
  133856020: 28S ribosomal RNA [K01982]
  133856021: 28S ribosomal RNA [K01982]
  133856022: 28S ribosomal RNA [K01982]
  133856023: 28S ribosomal RNA [K01982]
  133856024: 28S ribosomal RNA [K01982]
  133856025: 28S ribosomal RNA [K01982]
  133856026: 28S ribosomal RNA [K01982]
  133856028: 28S ribosomal RNA [K01982]
  133856029: 28S ribosomal RNA [K01982]
  133856031: 28S ribosomal RNA [K01982]
  133856032: 28S ribosomal RNA [K01982]
  133856033: 28S ribosomal RNA [K01982]
  133856034: 28S ribosomal RNA [K01982]
  133856036: 28S ribosomal RNA [K01982]
  133856037: 28S ribosomal RNA [K01982]
  133856038: 28S ribosomal RNA [K01982]
  133856039: 28S ribosomal RNA [K01982]
  133856040: 28S ribosomal RNA [K01982]
  133856042: 28S ribosomal RNA [K01982]
  133856044: 28S ribosomal RNA [K01982]
  133856045: 28S ribosomal RNA [K01982]
  133856047: 28S ribosomal RNA [K01982]
  133856048: 28S ribosomal RNA [K01982]
  133856049: 28S ribosomal RNA [K01982]
